Peptidoglycan recycling in Burkholderia diffusa

Class: Cell wall biogenesis. Proteins placed by automatic annotation (unreviewed entries).

Member: anhydro-N-acetylmuramic acid kinase (EC 2.7.1.170). Genes: anmK (BDI24065_03125, A0A6P2LDL5)
  1,6-anhydro-N-acetyl-beta-muramate + ATP + H2O = N-acetyl-D-muramate 6-phosphate + ADP + H(+) [RHEA:24952]
Member: UDP-N-acetylmuramate L-alanyl-gamma-D-glutamyl-meso-2,6-diaminoheptanedioate ligase (EC 6.3.2.45). Genes: mpl (BDI24065_03193, A0A6P2LG12)
  UDP-N-acetyl-alpha-D-muramate + L-alanyl-gamma-D-glutamyl-meso-2,6-diaminopimelate + ATP = UDP-N-acetyl-alpha-D-muramoyl-L-alanyl-gamma-D-glutamyl-meso-2,6-diaminopimelate + ADP + phosphate + H(+) [RHEA:29563]
Other members. Genes: nagZ (BDI24065_02901, A0A6P2L1M0)
